Paraburkholderia_fungorum_MAG_02_testmultiplegenomes (TheMEMOLab/SalmonMicrobialGenomeAtlas_SMGA): Aminobenzoate degradation
Organism: Paraburkholderia fungorum
3 reactions and 5 genes.

1. 4-Nitrophenyl phosphate phosphohydrolase (4NTPPH2)
   4-nitrophenyl phosphate(2-) + Water → proton + hydrogenphosphate + 4-Hydroxynitrobenzene, p-Nitrophenol  (cytosol)
   Genes: Paraburkholderia_fungorum_MAG_02__testmultiplegenomes.RAST.CDS.7443

2. Acylamide aminohydrolase (BZAMAH)
   Benzamide + Water → benzoate + Ammonium  (cytosol)
   Genes: Paraburkholderia_fungorum_MAG_02__testmultiplegenomes.RAST.CDS.3229 or Paraburkholderia_fungorum_MAG_02__testmultiplegenomes.RAST.CDS.1989

3. vanillate:oxygen oxidoreductase (demethylating) (VALNOR)
   proton + Nicotinamide adenine dinucleotide - reduced + O2 + Vanillate → Protocatechuate + formaldehyde + Water + Nicotinamide adenine dinucleotide  (cytosol)
   Genes: Paraburkholderia_fungorum_MAG_02__testmultiplegenomes.RAST.CDS.8423 or Paraburkholderia_fungorum_MAG_02__testmultiplegenomes.RAST.CDS.23

Genes: Paraburkholderia_fungorum_MAG_02__testmultiplegenomes.RAST.CDS.7443, Paraburkholderia_fungorum_MAG_02__testmultiplegenomes.RAST.CDS.3229, Paraburkholderia_fungorum_MAG_02__testmultiplegenomes.RAST.CDS.1989, Paraburkholderia_fungorum_MAG_02__testmultiplegenomes.RAST.CDS.8423, Paraburkholderia_fungorum_MAG_02__testmultiplegenomes.RAST.CDS.23